Streptococcus pneumoniae Taiwan19F-14: enzymatic reactions outside pathways, EC 2.8

Source: SPNE487213Cyc

Reactions:
- L-cysteine + a protein sulfur acceptor + H+ <=> L-alanine + a sulfurated [sulfur carrier] (EC 2.8.1.7; RXN-12588)
   enzyme: cysteine desulfurase, encoded by SPT_1321, SPT_1139, SPT_1332; located in cytoplasm
